Tetrahydrofolate biosynthesis in Pedobacter yonginensis

Class: Cofactor biosynthesis. Proteins placed by automatic annotation (unreviewed entries).

Sub-pathway: 5,6,7,8-tetrahydrofolate from 7,8-dihydrofolate
Step 1 of 1: dihydrofolate reductase (EC 1.5.1.3). Genes: DHW03_18260 (A0A317EIY4)
  (6S)-5,6,7,8-tetrahydrofolate + NADP(+) = 7,8-dihydrofolate + NADPH + H(+) [RHEA:15009]

Not placed at a step:
Other members. Genes: folK (DHW03_01455, A0A317ENV9)
